# Glycine, serine and threonine metabolism - Aeropyrum camini
KEGG pathway acj00260
Organism: Aeropyrum camini (Prokaryotes > Archaea > Thermoproteota > Aeropyrum)
The steps and any description are KEGG's general ones. This genome's genes are matched to them by orthology.
Only part of this genome's gene assignments is listed here.
Class: Metabolism > Amino acid metabolism

Serine is derived from 3-phospho-D-glycerate, an intermediate of glycolysis, and glycine is derived from serine. Threonine is an essential amino acid, which animals cannot synthesize. In bacteria and plants, threonine is derived from aspartate.

Threonine biosynthesis, aspartate => homoserine => threonine (module M00018, complete in this genome):
1. L-Aspartate => 4-Phospho-L-aspartate. ATP + L-Aspartate <=> ADP + 4-Phospho-L-aspartate (R00480, EC 2.7.2.4). Catalysed by aspartate kinase: lysC (ACAM_0728).
2. 4-Phospho-L-aspartate => L-Aspartate 4-semialdehyde. L-Aspartate 4-semialdehyde + Orthophosphate + NADP+ <=> 4-Phospho-L-aspartate + NADPH + H+ (R02291, EC 1.2.1.11). Catalysed by aspartate-semialdehyde dehydrogenase: asd (ACAM_0729).
3. L-Aspartate 4-semialdehyde <=> L-Homoserine. L-Homoserine + NAD+ <=> L-Aspartate 4-semialdehyde + NADH + H+ (R01773, EC 1.1.1.3). Catalysed by homoserine dehydrogenase: hom (ACAM_0730). Alternatively: L-Homoserine + NADP+ <=> L-Aspartate 4-semialdehyde + NADPH + H+ (R01775, EC 1.1.1.3). Catalysed by homoserine dehydrogenase: hom.
4. L-Homoserine => O-Phospho-L-homoserine. ATP + L-Homoserine <=> ADP + O-Phospho-L-homoserine (R01771, EC 2.7.1.39). Catalysed by homoserine kinase: thrB (ACAM_1288).
5. O-Phospho-L-homoserine => L-Threonine. O-Phospho-L-homoserine + H2O <=> L-Threonine + Orthophosphate (R01466, EC 4.2.3.1). Catalysed by threonine synthase: thrC (ACAM_0936), thrC (ACAM_1431).

Glycine cleavage system (module M00621, complete in this genome):
1. Glycine + Lipoylprotein <=> [Protein]-S8-aminomethyldihydrolipoyllysine + CO2 (R03425, EC 1.4.4.2). Catalysed by glycine cleavage system P protein (glycine dehydrogenase) subunit 1: gcvPA (ACAM_1328); glycine cleavage system P protein (glycine dehydrogenase) subunit 2: gcvPB (ACAM_1327).
2. [Protein]-S8-aminomethyldihydrolipoyllysine + Tetrahydrofolate <=> Dihydrolipoylprotein + 5,10-Methylenetetrahydrofolate + Ammonia (R04125, EC 2.1.2.10). Catalysed by glycine cleavage system T protein (aminomethyltransferase): gcvT (ACAM_1061).
3. Dihydrolipoylprotein => Lipoylprotein. Dihydrolipoylprotein + NAD+ <=> Lipoylprotein + NADH + H+ (R03815, EC 1.8.1.4). Catalysed by dihydrolipoyl dehydrogenase: pdhD (ACAM_1046).
4. From the substrate of step 2: Glycine + Tetrahydrofolate => Ammonia + 5,10-Methylenetetrahydrofolate. Glycine + Tetrahydrofolate + NAD+ <=> 5,10-Methylenetetrahydrofolate + Ammonia + CO2 + NADH + H+ (R01221, EC 1.4.1.27). Catalysed by glycine cleavage system P protein (glycine dehydrogenase) subunit 1: gcvPA; glycine cleavage system P protein (glycine dehydrogenase) subunit 2: gcvPB; dihydrolipoyl dehydrogenase: pdhD; glycine cleavage system T protein (aminomethyltransferase): gcvT; glycine cleavage system H protein: gcvH (ACAM_0623).

Cysteine biosynthesis, homocysteine + serine => cysteine (module M00338, complete in this genome):
1. L-Serine + L-Homocysteine => L-Cystathionine. L-Serine + L-Homocysteine <=> L-Cystathionine + H2O (R01290, EC 4.2.1.22). Catalysed by cystathionine beta-synthase: ACAM_0775; cysteine synthase / O-phosphoserine sulfhydrylase / cystathionine beta-synthase: cysK (ACAM_0997).
2. L-Cystathionine <=> L-Cysteine. L-Cystathionine + H2O <=> L-Cysteine + Ammonia + 2-Oxobutanoate (R01001, EC 4.4.1.1). Catalysed by cystathionine gamma-lyase: ACAM_0776.

Further reactions:
* Glycine <=> L-Serine. 5,10-Methylenetetrahydrofolate + Glycine + H2O <=> Tetrahydrofolate + L-Serine (R00945, EC 2.1.2.1). Catalysed by glycine hydroxymethyltransferase: glyA (ACAM_1229).
* L-Serine => Pyruvate. L-Serine <=> Pyruvate + Ammonia (R00220, EC 4.3.1.19). Catalysed by threonine dehydratase: ACAM_0943.
* O-Phospho-L-serine => L-Serine. O-Phospho-L-serine + H2O <=> L-Serine + Orthophosphate (R00582, EC 3.1.3.3). Catalysed by phosphoserine phosphatase: ACAM_0508.
* L-Threonine => 2-Oxobutanoate. L-Threonine <=> 2-Oxobutanoate + Ammonia (R00996, EC 4.3.1.19). Catalysed by threonine dehydratase: ACAM_0943.
* L-Serine => L-Cysteine. L-Serine + Hydrogen sulfide <=> L-Cysteine + H2O (R00891, EC 4.2.1.22). Catalysed by cystathionine beta-synthase: ACAM_0775; cysteine synthase / O-phosphoserine sulfhydrylase / cystathionine beta-synthase: cysK.
* L-Serine => L-Tryptophan. L-Serine + Indoleglycerol phosphate <=> L-Tryptophan + D-Glyceraldehyde 3-phosphate + H2O (R02722, EC 4.2.1.20). Catalysed by tryptophan synthase alpha chain: ACAM_0031; tryptophan synthase beta chain: ACAM_0030, trpB (ACAM_1452).
* D-Glycerate => 2-Phospho-D-glycerate. D-Glycerate + ATP <=> 2-Phospho-D-glycerate + ADP (R08572, EC 2.7.1.165). Catalysed by glycerate 2-kinase: ACAM_0657.
* 2-Phospho-D-glycerate <=> 3-Phospho-D-glycerate (R01518, EC 5.4.2.12). Catalysed by 2,3-bisphosphoglycerate-independent phosphoglycerate mutase: apgM (ACAM_1014).

Modules complete in this genome:
* Cysteine biosynthesis, homocysteine + serine => cysteine (M00338)
* Threonine biosynthesis, aspartate => homoserine => threonine (M00018)
* Glycine cleavage system (M00621)
